Propanoate degradation in Dermacoccus nishinomiyaensis

Class: Organic acid metabolism. Proteins placed by automatic annotation (unreviewed entries).

Member: aconitate hydratase (EC 4.2.1.3). Genes: acnA (HX89_06410, A0A075JKM0)
  citrate = D-threo-isocitrate [RHEA:10336]
Member: 3-isopropylmalate dehydratase (EC 4.2.1.33). Genes: leuC (HX89_09880, A0A075JIP6)
  (2R,3S)-3-isopropylmalate = (2S)-2-isopropylmalate [RHEA:32287]
